One subsystem of Aliivibrio_sp__A26_bc70__testmultiplegenomes_RAST_fbamodel_SEED_model (TheMEMOLab/SalmonMicrobialGenomeAtlas_SMGA), a genome-scale metabolic model of Aliivibrio sp.: 6 reactions and 7 genes.
The model file names no subsystems; reactions are grouped by the subsystem or pathway that their identifiers have in BiGG, VMH, KEGG or MetaCyc, so a group may be only a fragment of its pathway.

reaction | equation | compartment | EC | gene rule | PMID
adenylyltransferase and sulfurtransferase MOCS3 | PPi + Carboxyadenylated-MPT-synthases → ATP + MPT Synthases | cytosol_0 | 2.7.7.80 | Aliivibrio_sp._A26_bc70__testmultiplegenomes.RAST.CDS.1093 | -
thiocarboxylated molybdopterin synthase cyclic pyranopterin monophosphate sulfurtransferase | Molybdopterin + 2 MPT Synthases → H2O + 8-amino-2,12,12-trihydroxy-4,4a,5a,6,9,10,11,11a,12,12a-decahydro-[1,3,2]dioxaphosphinino[4',5':5,6]pyrano[3,2-g]pteridine 2-oxide + 2 Thiocarboxylated-MPT-synthases | cytosol_0 | 2.8.1.12 | Aliivibrio_sp._A26_bc70__testmultiplegenomes.RAST.CDS.1910 | -
rxn45996_c0 | H2O + (8S)-3',8-cyclo-7,8-dihydroguanosine 5'-triphosphate ⇌ PPi + 8-amino-2,12,12-trihydroxy-4,4a,5a,6,9,10,11,11a,12,12a-decahydro-[1,3,2]dioxaphosphinino[4',5':5,6]pyrano[3,2-g]pteridine 2-oxide | cytosol_0 | 4.6.1.17 | Aliivibrio_sp._A26_bc70__testmultiplegenomes.RAST.CDS.1912 | -
rxn45425_c0 | S-Adenosyl-L-methionine + GTP + A(H2) ⇌ L-Methionine + H+ + 5'-Deoxyadenosine + an oxidized electron carrier + (8S)-3',8-cyclo-7,8-dihydroguanosine 5'-triphosphate | cytosol_0 | 4.1.99.22 | Aliivibrio_sp._A26_bc70__testmultiplegenomes.RAST.CDS.1913 | -
ATP:molybdopterin adenylyltransferase | ATP + Molybdopterin ⇌ PPi + 5'-O-{[({[(5aR,8R,9aR)-2-amino-4-oxo-6-sulfanyl-7-sulfido-3,5,5a,8,9a,10-hexahydro-4H-pyrano[3,2-g]pteridin-8-yl]methoxy}phosphinato)oxy]phosphinato}adenosine | cytosol_0 | 2.7.7.75 | Aliivibrio_sp._A26_bc70__testmultiplegenomes.RAST.CDS.3593 | -
adenylyl molybdopterin molybdate molybdate transferase AMP forming | H+ + Molybdate + 5'-O-{[({[(5aR,8R,9aR)-2-amino-4-oxo-6-sulfanyl-7-sulfido-3,5,5a,8,9a,10-hexahydro-4H-pyrano[3,2-g]pteridin-8-yl]methoxy}phosphinato)oxy]phosphinato}adenosine → H2O + AMP + Mo-molybdopterin | cytosol_0 | 2.10.1.1 | Aliivibrio_sp._A26_bc70__testmultiplegenomes.RAST.CDS.1094 or Aliivibrio_sp._A26_bc70__testmultiplegenomes.RAST.CDS.1385 | -

Subsystem: molybdenum cofactor biosynthesis